Urate degradation in Streptomyces afghaniensis 772

Class: Purine metabolism. Proteins placed by automatic annotation (unreviewed entries).

Sub-pathway: (S)-allantoin from urate
Step 1 of 3: factor independent urate hydroxylase (EC 1.7.3.3). Genes: STAFG_1908 (S4MYF5)
  urate + O2 + H2O = 5-hydroxyisourate + H2O2 [RHEA:21368]
